# Sulfur metabolism - Dolichospermum heterosporum
KEGG pathway dht00920
Organism: Dolichospermum heterosporum (Prokaryotes > Bacteria > Cyanobacteriota > Dolichospermum)
The steps and any description are KEGG's general ones. This genome's genes are matched to them by orthology.
Only part of this genome's gene assignments is listed here.
Class: Metabolism > Energy metabolism

Sulfur is an essential element for life and the metabolism of organic sulfur compounds plays an important role in the global sulfur cycle. Sulfur occurs in various oxidation states ranging from +6 in sulfate to -2 in sulfide (H2S). Sulfate reduction can occur in both an energy consuming assimilatory pathway and an energy producing dissimilatory pathway. The assimilatory pathway, which is found in a wide range of organisms, produces reduced sulfur compounds for the biosynthesis of S-containing amino acids and does not lead to direct excretion of sulfide. In the dissimilatory pathway, which is restricted to obligatory anaerobic bacterial and archaeal lineages, sulfate (or sulfur) is the terminal electron acceptor of the respiratory chain producing large quantities of inorganic sulfide. Both pathways start from the activation of sulfate by reaction with ATP to form adenylyl sulfate (APS). In the assimilatory pathway APS is converted to 3'-phosphoadenylyl sulfate (PAPS) and then reduced to sulfite, and sulfite is further reduced to sulfide by the assimilatory sulfite reductase. In the dissimilatory pathway APS is directly reduced to sulfite, and sulfite is further reduced to sulfide by the dissimilatory sulfite reductase. The capacity for oxidation of sulfur is quite widespread among bacteria and archaea, comprising phototrophs and chemolithoautotrophs. The SOX (sulfur-oxidation) system is a well-known sulfur oxidation pathway and is found in both photosynthetic and non-photosynthetic sulfur-oxidizing bacteria. Green sulfur bacteria and purple sulfur bacteria carry out anoxygenic photosynthesis with reduced sulfur compounds such as sulfide and elemental sulfur, as well as thiosulfate (in some species with the SOX system), as the electron donor for photoautotrophic growth. In some chemolithoautotrophic sulfur oxidizers (such as Thiobacillus denitrificans), it has been suggested that dissimilatory sulfur reduction enzymes operate in the reverse direction, forming a sulfur oxidation pathway from sulfite to APS and then to sulfate.

Cysteine biosynthesis, serine => cysteine (module M00021, complete in this genome)
(1) L-Serine => O-Acetyl-L-serine. L-Serine + Acetyl-CoA <=> O-Acetyl-L-serine + CoA (R00586, EC 2.3.1.30). Catalysed by serine O-acetyltransferase: cysE (NG743_06595), cysE (NG743_09815).
(2) O-Acetyl-L-serine + Hydrogen sulfide => L-Cysteine. O-Acetyl-L-serine + Hydrogen sulfide <=> L-Cysteine + Acetate (R00897, EC 2.5.1.47). Catalysed by cysteine synthase: NG743_14165, cysK (NG743_22655).

Assimilatory sulfate reduction, sulfate => H2S (module M00176, partly present)
(1) Sulfate <=> Adenylyl sulfate. ATP + Sulfate <=> Diphosphate + Adenylyl sulfate (R00529, EC 2.7.7.4). Catalysed by sulfate adenylyltransferase: sat (NG743_05510).
(2) Adenylyl sulfate => 3'-Phosphoadenylyl sulfate. Reaction R00509.
(3) 3'-Phosphoadenylyl sulfate => Sulfite. Thioredoxin + 3'-Phosphoadenylyl sulfate <=> Thioredoxin disulfide + Sulfite + Adenosine 3',5'-bisphosphate (R02021, EC 1.8.4.8). Catalysed by phosphoadenosine phosphosulfate reductase: cysH (NG743_14900).
(4) Sulfite <=> Hydrogen sulfide. Hydrogen sulfide + 6 Oxidized ferredoxin + 3 H2O <=> Sulfite + 6 Reduced ferredoxin + 6 H+ (R00859, EC 1.8.7.1). Catalysed by sulfite reductase (ferredoxin): sir (NG743_25230).

Further reactions
* L-Homoserine => O-Succinyl-L-homoserine. Succinyl-CoA + L-Homoserine <=> CoA + O-Succinyl-L-homoserine (R01777, EC 2.3.1.46). Catalysed by homoserine O-acetyltransferase/O-succinyltransferase: metX (NG743_25580).
* Alkanesulfonate => Sulfite. Alkanesulfonate + Reduced FMN + Oxygen <=> Aldehyde + FMN + Sulfite + H2O (R07210, EC 1.14.14.5). Catalysed by FMN reductase: ssuE (NG743_25740); alkanesulfonate monooxygenase: ssuD (NG743_25735).
* Methanesulfonic acid => Sulfite. Methanesulfonic acid + Reduced FMN + Oxygen <=> FMN + Sulfite + H2O + Formaldehyde (R10206, EC 1.14.14.34, 1.14.14.5). Catalysed by FMN reductase: ssuE; alkanesulfonate monooxygenase: ssuD.

Other genes on the map
* cysT (NG743_18610): sulfate/thiosulfate transport system permease protein [K02046]
* cysW (NG743_18615): sulfate/thiosulfate transport system permease protein [K02047]
* ssuC (NG743_25730): sulfonate transport system permease protein [K15554]
* NG743_18600: sulfate ABC transporter substrate-binding protein [K23163]
* NG743_18605: sulfate ABC transporter substrate-binding protein [K23163]

Modules complete in this genome
* Cysteine biosynthesis, serine => cysteine (M00021)
